Organism: Thermogladius calderae 1633, genome GCF_000264495.1 (Crenarchaeota); 18 of 33 orthologous groups of one pathway present.

- RplA, Ribosomal protein L1 (COG0081): TCELL_RS02005 (WP_014737062.1, 214 aa)
- RplB, Ribosomal protein L2 (COG0090): TCELL_RS01690 (WP_014737002.1, 238 aa)
- RplC, Ribosomal protein L3 (COG0087): TCELL_RS01675 (WP_014736999.1, 396 aa)
- RplD, Ribosomal protein L4 (COG0088): TCELL_RS01680 (WP_052307200.1, 272 aa)
- RplE, Ribosomal protein L5 (COG0094): TCELL_RS01750 (WP_014737014.1, 188 aa)
- RplF, Ribosomal protein L6P/L9E (COG0097): TCELL_RS01765 (WP_048162902.1, 187 aa)
- RplJ, Ribosomal protein L10 (COG0244): TCELL_RS02010 (WP_238529032.1, 341 aa)
- RplK, Ribosomal protein L11 (COG0080): TCELL_RS02000 (WP_014737061.1, 170 aa)
- RplM, Ribosomal protein L13 (COG0102): TCELL_RS02785 (WP_014737207.1, 156 aa)
- RplN, Ribosomal protein L14 (COG0093): TCELL_RS01735 (WP_014737011.1, 142 aa)
- RplO, Ribosomal protein L15 (COG0200): TCELL_RS01795 (WP_014737023.1, 148 aa)
- RplP, Ribosomal protein L16/L10AE (COG0197): TCELL_RS02345 (WP_014737125.1, 173 aa)
- RplR, Ribosomal protein L18 (COG0256): TCELL_RS01780 (WP_014737020.1, 196 aa)
- RplV, Ribosomal protein L22 (COG0091): TCELL_RS01710 (WP_048162893.1, 157 aa)
- RplW, Ribosomal protein L23 (COG0089): TCELL_RS01685 (WP_014737001.1, 90 aa)
- RplX, Ribosomal protein L24 (COG0198): TCELL_RS01740 (WP_014737012.1, 126 aa)
- RpmC, Ribosomal protein L29 (COG0255): TCELL_RS01720 (WP_048162895.1, 86 aa)
- RpmD, Ribosomal protein L30/L7E (COG1841): TCELL_RS01790 (WP_014737022.1, 158 aa)
Not found in this genome: RplI (COG0359), RplL (COG0222), RplQ (COG0203), RplS (COG0335), RplT (COG0292), RplU (COG0261), RplY (COG1825), RpmA (COG0211), RpmB (COG0227), RpmE (COG0254), RpmF (COG0333), RpmG (COG0267), RpmH (COG0230), RpmI (COG0291), RpmJ (COG0257)

Pathway or system: Ribosome 50S subunit.
